Methionine Metabolism in Rhodotorula sp.
Subsystem of Rhodotorula_sp_JG_1b (RamanLab/Metabolic-Modelling-of-the-ISS-Microbiome), a genome-scale metabolic model of Rhodotorula sp.. It holds 3 reactions and 3 genes.
The model file names no subsystems; reactions are grouped by the subsystem or pathway that their identifiers have in BiGG, VMH, KEGG or MetaCyc, so a group may be only a fragment of its pathway.

reaction | equation | compartment | EC | gene rule | PMID
diphthine synthase | S-Adenosyl-L-methionine + 2-(3-Carboxy-3-aminopropyl)-L-histidine -> S-Adenosyl-homocysteine + 2-[3-Carboxy-3-(methylammonio)propyl]-L-histidine + H+ | cytosol | 2.1.1.98 | RHOSPDRAFT_14859 | -
cystathionine beta synthase | Homocysteine + L-Serine -> Cystathionine + H2O | cytosol | 4.2.1.22 | RHOSPDRAFT_27726 | -
cystathione b lyase peroxisomal | Cystathionine + H2O -> Homocysteine + Ammonia + Pyruvate | z6 | 4.4.1.8 | RHOSPDRAFT_13152 | -